Riboflavin metabolism in Methanobacterium formicicum
Subsystem of KBase model GCF_000762265.1, a genome-scale metabolic model of Methanobacterium formicicum. It holds 9 reactions and 4 genes.
The model file names no subsystems; reactions are grouped by the subsystem or pathway that their identifiers have in BiGG, VMH, KEGG or MetaCyc, so a group may be only a fragment of its pathway.

- D-Ribulose5-phosphate → Formate + H+ + 3-4-dihydroxy-2-butanone4-phosphate in the cytosol. D-ribulose 5-phosphate formate-lyase (L-3,4-dihydroxybutan-2-one 4-phosphate-forming) (EC 4.1.99.12), encoded by ribB.
- 4--1-D-Ribitylamino-5-aminouracil + 3-4-dihydroxy-2-butanone4-phosphate ⇌ 2 H2O + Phosphate + H+ + 6-7-Dimethyl-8--1-D-ribityllumazine in the cytosol. 5-amino-6-(D-ribitylamino)uracil butanedionetransferase (EC 2.5.1.78), encoded by ribH.
- H+ + 2 6-7-Dimethyl-8--1-D-ribityllumazine → Riboflavin + 4--1-D-Ribitylamino-5-aminouracil in the cytosol. 6,7-Dimethyl-8-(1-D-ribityl)lumazine:6,7-dimethyl-8-(1-D-ribityl)lumazine 2,3-butanediyltransferase (EC 2.5.1.9), encoded by ribC.
- ATP + Riboflavin → ADP + FMN + H+ in the cytosol. ATP:riboflavin 5'-phosphotransferase (EC 2.7.1.26), no gene assigned.
- AMP + FMN + 2 H+ → H2O + FAD in the cytosol. FAD nucleotidohydrolase (EC 3.6.1.18, 3.6.1.9), no gene assigned.
- NADP + 5-Amino-6--5-phosphoribitylaminouracil ⇌ NADPH + H+ + 5-Amino-6--5-phosphoribosylaminouracil in the cytosol. 5-amino-6-(5-phosphoribitylamino)uracil:NADP+ 1'-oxidoreductase (EC 1.1.1.193), encoded by BRM9_RS08215.
- 3 H2O + GTP → PPi + Formate + 3 H+ + 2,5-Diamino-6-(5'-phosphoribosylamino)-4-pyrimidineone in the cytosol. GTP 7,8-8,9-dihydrolase (diphosphate-forming) (EC 3.5.4.25), no gene assigned.
- H2O + H+ + 2,5-Diamino-6-(5'-phosphoribosylamino)-4-pyrimidineone → NH3 + 5-Amino-6--5-phosphoribosylaminouracil in the cytosol. 2,5-Diamino-6-hydroxy-4-(5-phosphoribosylamino)-pyrimidine 2-aminohydrolase (EC 3.5.4.26), encoded by BRM9_RS08215.
- H2O + 5-Amino-6--5-phosphoribitylaminouracil → Phosphate + 4--1-D-Ribitylamino-5-aminouracil in the cytosol. pyrimidine phosphatase (EC 3.1.3.-, 3.1.3.104), no gene assigned.

Genes: ribB, ribH, ribC, BRM9_RS08215